Organism: Medicago truncatula
Source: MapMan bin assignment (PLAZA 5.0)

Genes assigned to this bin (9):
Medtr0002s0160, Medtr3g054410, Medtr3g450170, Medtr4g006100, Medtr4g050810, Medtr5g015855, Medtr5g063400, Medtr6g042210, Medtr7g021700

MapMan bin: Photosynthesis > photophosphorylation > chlororespiration > NADH dehydrogenase-like (NDH) complex > subcomplex A > component NdhI
Identifier: 1.1.8.1.2.2
Parent bin: Photosynthesis > photophosphorylation > chlororespiration > NADH dehydrogenase-like (NDH) complex > subcomplex A
